Inorganic Ion Transport and Metabolism in Macrococcus canis KM45013
Subsystem of EMBL GEMs Macrococcus canis KM45013, a genome-scale metabolic model of Macrococcus canis KM45013. It holds 22 reactions and 3 genes.
The model file names no subsystems; reactions are grouped by the subsystem or pathway that their identifiers have in BiGG, VMH, KEGG or MetaCyc, so a group may be only a fragment of its pathway.

- Cu2+ [periplasm] -> Cu2+ [cytosol]. Copper transport in via permease (no H+), encoded by MCCS_RS03265 [WP_086042001_1].
- ATP [cytosol] + H2O [cytosol] + Ferrichrome [periplasm] -> ADP [cytosol] + Ferrichrome [cytosol] + H+ [cytosol] + Phosphate [cytosol]. Ferrichrome transport via ABC system (periplasm) (EC 3.6.3.34), no gene assigned.
- 2 Ferrichrome + Reduced riboflavin -> 2 Fe2+ + 2 Ferrichrome minus Fe(III) + 2 H+ + Riboflavin in the cytosol. Ferrichrome reductase, no gene assigned.
- Ferrichrome minus Fe(III) [cytosol] + H+ [periplasm] -> H+ [cytosol] + Ferrichrome minus Fe(III) [periplasm]. Ferrichrome (minus Fe) secretion (to periplasm), no gene assigned.
- Ferrichrome minus Fe(III) [periplasm] + H+ [periplasm] -> H+ [cytosol] + Ferrichrome minus Fe(III) [extracellular space]. Ferrichrome (minus Fe) secretion (to extracellular), no gene assigned.
- 4 Fe2+ + 4 H+ + O2 -> 4 Fe3+ + 2 H2O in the periplasm. Ferroxidase (EC 1.16.3.1), no gene assigned.
- H+ [periplasm] + Potassium [periplasm] -> H+ [cytosol] + Potassium [cytosol]. Potassium transport in via proton symport (periplasm), encoded by MCCS_RS05055 [WP_086042340_1].
- Ammonium [periplasm] <-> Ammonium [cytosol]. Ammonia reversible transport (periplasm), spontaneous (no gene).
- O2 [periplasm] <-> O2 [cytosol]. O2 transport via diffusion (periplasm), spontaneous (no gene).
- ATP [cytosol] + H2O [cytosol] + Salmochelin-S4-Fe-III [periplasm] -> ADP [cytosol] + H+ [cytosol] + Phosphate [cytosol] + Salmochelin-S4-Fe-III [cytosol]. Salmochelin S4 Fe III transport via ABC system periplasm, no gene assigned.
- Reduced riboflavin + 2 Salmochelin-S4-Fe-III -> 2 Fe2+ + 2 H+ + Riboflavin + 2 Salmochelin-S4 in the cytosol. Salmochelin S4 Fe III reduction Fe III unloading, no gene assigned.
- H+ [periplasm] + Salmochelin-S4 [periplasm] -> H+ [cytosol] + Salmochelin-S4 [extracellular space]. Salmochelin S4 transport secretion periplasm, no gene assigned.
- Cadmium [cytosol] + H+ [periplasm] -> H+ [cytosol] + Cadmium [periplasm]. Cadmium (Cd+2) transport out via proton antiport (periplasm), encoded by MCCS_RS02405 [WP_086041835_1].
- Cadmium [periplasm] -> Cadmium [cytosol]. Cadmium (+2) transport in via permease (no H+), encoded by MCCS_RS03265 [WP_086042001_1].
- Co2+ [cytosol] + H+ [periplasm] -> H+ [cytosol] + Co2+ [periplasm]. Cobalt (Co+2) transport out via proton antiport (periplasm), encoded by MCCS_RS02405 [WP_086041835_1].
- Co2+ [periplasm] -> Co2+ [cytosol]. Cobalt transport in via permease (no H+), encoded by MCCS_RS03265 [WP_086042001_1].
- Mn2+ [cytosol] + H+ [periplasm] -> H+ [cytosol] + Mn2+ [periplasm]. Manganese (Mn+2) transport out via proton antiport (periplasm), encoded by MCCS_RS02405 [WP_086041835_1].
- Mn2+ [periplasm] -> Mn2+ [cytosol]. Manganese transport in via permease (no H+), encoded by MCCS_RS03265 [WP_086042001_1].
- Nickel [cytosol] + H+ [periplasm] -> H+ [cytosol] + Nickel [periplasm]. Nickle (Ni+2) transport out via proton antiport (periplasm), encoded by MCCS_RS02405 [WP_086041835_1].
- Nickel [periplasm] -> Nickel [cytosol]. Nickel (+2) transport in via permease (no H+), no gene assigned.
- Zinc [cytosol] + H+ [periplasm] -> H+ [cytosol] + Zinc [periplasm]. Zinc (Zn+2) transport out via proton antiport (periplasm), encoded by MCCS_RS02405 [WP_086041835_1].
- Zinc [periplasm] -> Zinc [cytosol]. Zinc transport in via permease (no H+), encoded by MCCS_RS03265 [WP_086042001_1].